# Monobactam biosynthesis - Diaphorobacter aerolatus
KEGG pathway daer00261
Organism: Diaphorobacter aerolatus (Prokaryotes > Bacteria > Betaproteobacteria > Diaphorobacter)
Genes are placed on KEGG's reference pathway by orthology. The organism may not use every step.
Class: Metabolism > Biosynthesis of other secondary metabolites

Monobactams are beta-lactam antibiotics containing a monocyclic beta-lactam nucleus, which is structurally different from penicillin and cephalosporin core structures with another fused ring. This diagram shows biosynthesis of nocardicin A, a naturally occurring monobactam, via the pentapeptide formed by condensation of L-4-hydroxyphenylglycine (L-pHPG), L-arginine and L-serine. Other naturally occurring monobactams are also shown but the biosynthetic pathway is not yet fully characterized. Sulfazecin and other 3-aminomonobactamic acid derivatives are derived from serine or threonine, and tabtoxinine-beta-lactam is a phytotoxin. Aztreonam, a synthetic monobactam originally isolated as SQ 26,180 from Chromobacterium violaceum, is the first clinically used monobactam.

Reactions:
- L-4-Hydroxyphenylglycine + L-Arginine + L-Serine => Nocardicin G. 5 ATP + 3 L-4-Hydroxyphenylglycine + L-Arginine + L-Serine + H2O <=> 5 AMP + 5 Diphosphate + Nocardicin G + L-4-Hydroxyphenylglycyl-L-arginine (R10880). Catalysed by MbtH protein: H9K75_19440.
- L-Aspartate => 4-Phospho-L-aspartate. ATP + L-Aspartate <=> ADP + 4-Phospho-L-aspartate (R00480, EC 2.7.2.4). Catalysed by aspartate kinase: H9K75_03820.
- Sulfate => Adenylyl sulfate. ATP + Sulfate <=> Diphosphate + Adenylyl sulfate (R00529, EC 2.7.7.4). Catalysed by sulfate adenylyltransferase subunit 1: H9K75_02505; sulfate adenylyltransferase subunit 2: cysD (H9K75_02500).
- Pyruvate + L-Aspartate 4-semialdehyde => (2S,4S)-4-Hydroxy-2,3,4,5-tetrahydrodipicolinate. L-Aspartate 4-semialdehyde + Pyruvate <=> (2S,4S)-4-Hydroxy-2,3,4,5-tetrahydrodipicolinate + H2O (R10147, EC 4.3.3.7). Catalysed by 4-hydroxy-tetrahydrodipicolinate synthase: dapA (H9K75_07020), H9K75_18845.
- (2S,4S)-4-Hydroxy-2,3,4,5-tetrahydrodipicolinate => 2,3,4,5-Tetrahydrodipicolinate. 2,3,4,5-Tetrahydrodipicolinate + NAD+ + H2O <=> (2S,4S)-4-Hydroxy-2,3,4,5-tetrahydrodipicolinate + NADH + H+ (R04198, EC 1.17.1.8). Catalysed by 4-hydroxy-tetrahydrodipicolinate reductase: dapB (H9K75_15250).
- (2S,4S)-4-Hydroxy-2,3,4,5-tetrahydrodipicolinate => 2,3,4,5-Tetrahydrodipicolinate. 2,3,4,5-Tetrahydrodipicolinate + NADP+ + H2O <=> (2S,4S)-4-Hydroxy-2,3,4,5-tetrahydrodipicolinate + NADPH + H+ (R04199, EC 1.17.1.8). Catalysed by 4-hydroxy-tetrahydrodipicolinate reductase: dapB.
- (S)-4-Hydroxymandelate => 4-Hydroxyphenylglyoxylate. (S)-4-Hydroxymandelate + Oxygen <=> 4-Hydroxyphenylglyoxylate + Hydrogen peroxide (R06633, EC 1.1.3.46). Catalysed by 4-hydroxymandelate oxidase: H9K75_17485.

Other genes on the map:
- asd (H9K75_07160): aspartate-semialdehyde dehydrogenase [K00133; EC 1.2.1.11]
